Protein biosynthesis > ribosome biogenesis > rRNA biosynthesis > rRNA transcription
Secale cereale, MapMan bin assignment (PLAZA 5.0)

Identifier: 17.1.1.1
Parent bin: Protein biosynthesis > ribosome biogenesis > rRNA biosynthesis
Child terms with annotated genes: Protein biosynthesis > ribosome biogenesis > rRNA biosynthesis > rRNA transcription > rDNA chromatin transcription factor (NCL) (3); Protein biosynthesis > ribosome biogenesis > rRNA biosynthesis > rRNA transcription > rDNA transcriptional regulator (NOF1) (1); Protein biosynthesis > ribosome biogenesis > rRNA biosynthesis > rRNA transcription > rDNA transcriptional regulator (MAS2) (4)

Protein biosynthesis > ribosome biogenesis > rRNA biosynthesis > rRNA transcription > rDNA chromatin transcription factor (NCL) (3):
GWHGASIY039310, GWHGASIY010732, GWHGASIY008458

Protein biosynthesis > ribosome biogenesis > rRNA biosynthesis > rRNA transcription > rDNA transcriptional regulator (NOF1) (1):
GWHGASIY037162

Protein biosynthesis > ribosome biogenesis > rRNA biosynthesis > rRNA transcription > rDNA transcriptional regulator (MAS2) (4):
GWHGASIY039007, GWHGASIY026463, GWHGASIY026465, GWHGASIY026460
